Organism: Glaciimonas PAMC28666, genome GCF_016917355.1 (Betaproteobacteria); 22 of 26 orthologous groups of one pathway present.

- AlaS, Alanyl-tRNA synthetase (COG0013; EC 6.1.1.7): JQN73_RS04225 (WP_205321890.1, 874 aa)
  tRNA(Ala) + L-alanine + ATP = L-alanyl-tRNA(Ala) + AMP + diphosphate
- ArgS, Arginyl-tRNA synthetase (COG0018; EC 6.1.1.19): JQN73_RS08980 (WP_205322714.1, 588 aa)
  tRNA(Arg) + L-arginine + ATP = L-arginyl-tRNA(Arg) + AMP + diphosphate
- AspS, Aspartyl-tRNA synthetase (COG0173; EC 6.1.1.12): JQN73_RS11205 (WP_205318886.1, 601 aa)
  tRNA(Asp) + L-aspartate + ATP = L-aspartyl-tRNA(Asp) + AMP + diphosphate
- CysS, Cysteinyl-tRNA synthetase (COG0215; EC 6.1.1.16): JQN73_RS01290 (WP_205321301.1, 469 aa)
  tRNA(Cys) + L-cysteine + ATP = L-cysteinyl-tRNA(Cys) + AMP + diphosphate
- GatA, Asp-tRNAAsn/Glu-tRNAGln amidotransferase A subunit or related amidase (COG0154; EC 6.3.5.7): JQN73_RS07485 (WP_205322461.1, 489 aa), JQN73_RS16070 (WP_205319844.1, 452 aa)
  L-glutamyl-tRNA(Gln) + L-glutamine + ATP + H2O = L-glutaminyl-tRNA(Gln) + L-glutamate + ADP + phosphate + H(+)
- GatB, Asp-tRNAAsn/Glu-tRNAGln amidotransferase B subunit (COG0064): JQN73_RS07495 (WP_205322463.1, 486 aa)
- GatC, Asp-tRNAAsn/Glu-tRNAGln amidotransferase C subunit (COG0721): JQN73_RS07480 (WP_205322460.1, 100 aa)
- GlyS, Glycyl-tRNA synthetase beta subunit (COG0751; EC 6.1.1.14): JQN73_RS13370 (WP_205319383.1, 706 aa)
  tRNA(Gly) + glycine + ATP = glycyl-tRNA(Gly) + AMP + diphosphate
- GlyQ, Glycyl-tRNA synthetase alpha subunit (COG0752; EC 6.1.1.14): JQN73_RS13375 (WP_205319384.1, 327 aa)
  tRNA(Gly) + glycine + ATP = glycyl-tRNA(Gly) + AMP + diphosphate
- HisS, Histidyl-tRNA synthetase (COG0124; EC 6.1.1.21): JQN73_RS01470 (WP_205321333.1, 456 aa)
  tRNA(His) + L-histidine + ATP = L-histidyl-tRNA(His) + AMP + diphosphate + H(+)
- IleS, Isoleucyl-tRNA synthetase (COG0060; EC 6.1.1.5): JQN73_RS14565 (WP_205319585.1, 967 aa)
  tRNA(Ile) + L-isoleucine + ATP = L-isoleucyl-tRNA(Ile) + AMP + diphosphate
- LeuS, Leucyl-tRNA synthetase (COG0495; EC 6.1.1.4): JQN73_RS10760 (WP_205323008.1, 881 aa)
  tRNA(Leu) + L-leucine + ATP = L-leucyl-tRNA(Leu) + AMP + diphosphate
- LysU, Lysyl-tRNA synthetase (class II) (COG1190; EC 6.1.1.6): JQN73_RS17095 (WP_205320136.1, 508 aa)
  tRNA(Lys) + L-lysine + ATP = L-lysyl-tRNA(Lys) + AMP + diphosphate
- MetG, Methionyl-tRNA synthetase (COG0143; EC 6.1.1.10): JQN73_RS14005 (WP_205319492.1, 703 aa)
  tRNA(Met) + L-methionine + ATP = L-methionyl-tRNA(Met) + AMP + diphosphate
- PheS, Phenylalanyl-tRNA synthetase alpha subunit (COG0016; EC 6.1.1.20): JQN73_RS02695 (WP_205321631.1, 338 aa)
  tRNA(Phe) + L-phenylalanine + ATP = L-phenylalanyl-tRNA(Phe) + AMP + diphosphate + H(+)
- PheT, Phenylalanyl-tRNA synthetase beta subunit (COG0072; EC 6.1.1.20): JQN73_RS02690 (WP_205321629.1, 808 aa)
  tRNA(Phe) + L-phenylalanine + ATP = L-phenylalanyl-tRNA(Phe) + AMP + diphosphate + H(+)
- ProS, Prolyl-tRNA synthetase (COG0442; EC 6.1.1.15): JQN73_RS10625 (WP_205322984.1, 579 aa)
  tRNA(Pro) + L-proline + ATP = L-prolyl-tRNA(Pro) + AMP + diphosphate
- SerS, Seryl-tRNA synthetase (COG0172; EC 6.1.1.11): JQN73_RS21720 (WP_205320975.1, 435 aa)
  (1) tRNA(Ser) + L-serine + ATP = L-seryl-tRNA(Ser) + AMP + diphosphate + H(+). (2) tRNA(Sec) + L-serine + ATP = L-seryl-tRNA(Sec) + AMP + diphosphate + H(+)
- TrpS, Tryptophanyl-tRNA synthetase (COG0180; EC 6.1.1.2): JQN73_RS21160 (WP_205320879.1, 400 aa)
  tRNA(Trp) + L-tryptophan + ATP = L-tryptophyl-tRNA(Trp) + AMP + diphosphate + H(+)
- TyrS, Tyrosyl-tRNA synthetase (COG0162; EC 6.1.1.1): JQN73_RS06665 (WP_205322324.1, 424 aa)
  tRNA(Tyr) + L-tyrosine + ATP = L-tyrosyl-tRNA(Tyr) + AMP + diphosphate + H(+)
- ThrS, Threonyl-tRNA synthetase (COG0441; EC 6.1.1.3): JQN73_RS02715 (WP_205321633.1, 635 aa)
  tRNA(Thr) + L-threonine + ATP = L-threonyl-tRNA(Thr) + AMP + diphosphate + H(+)
- ValS, Valyl-tRNA synthetase (COG0525; EC 6.1.1.9): JQN73_RS11905 (WP_205319004.1, 939 aa)
  tRNA(Val) + L-valine + ATP = L-valyl-tRNA(Val) + AMP + diphosphate
Not found in this genome: AsnS (COG0017), GRS1 (COG0423), LysS (COG1384), SepRS (COG2024)

Pathway or system: Aminoacyl-tRNA synthetases.
